Hydrogen sulfide biosynthesis in Aeromonas lusitana

Class: Sulfur metabolism. Proteins placed by automatic annotation (unreviewed entries).

Sub-pathway: sulfite from sulfate
Step 1 of 3: sulfate adenylyltransferase (EC 2.7.7.4). Genes: cysN (CUC44_06370, A0A2M8HBP9), cysD (CUC44_06365, A0A2M8HC28)
  sulfate + ATP + H(+) = adenosine 5'-phosphosulfate + diphosphate [RHEA:18133]
Step 2 of 3: adenylyl-sulfate kinase (EC 2.7.1.25). Genes: cysC (CUC44_06375, A0A2M8HBT1)
  adenosine 5'-phosphosulfate + ATP = 3'-phosphoadenylyl sulfate + ADP + H(+) [RHEA:24152]
Step 3 of 3: phosphoadenylyl-sulfate reductase (thioredoxin) (EC 1.8.4.8). Genes: cysH (CUC44_17060, A0A2M8H659)
  [thioredoxin]-disulfide + sulfite + adenosine 3',5'-bisphosphate + 2 H(+) = [thioredoxin]-dithiol + 3'-phosphoadenylyl sulfate [RHEA:11724]

Sub-pathway: hydrogen sulfide from sulfite (NADPH route)
Step 1 of 1: assimilatory sulfite reductase (NADPH) (EC 1.8.1.2). Genes: cysI (CUC44_17065, A0A2M8H622), CUC44_17070 (A0A2M8H623)
  hydrogen sulfide + 3 NADP(+) + 3 H2O = sulfite + 3 NADPH + 4 H(+) [RHEA:13801]
